Pathway: Mycolic acid biosynthesis - Pseudidiomarina andamanensis
KEGG pathway panm00074
Organism: Pseudidiomarina andamanensis (Prokaryotes > Bacteria > other Gammaproteobacteria > Pseudidiomarina)
Projected from a reference pathway through KEGG orthologs, so not all of it need apply to this organism.
Only part of this genome's gene assignments is listed here.
Class: Metabolism > Lipid metabolism

[Reactions]
- Malonyl-CoA + Acyl-carrier protein => Malonyl-[acyl-carrier protein]. Malonyl-CoA + Acyl-carrier protein <=> CoA + Malonyl-[acyl-carrier protein] (R01626, EC 2.3.1.39). Catalysed by [acyl-carrier-protein] S-malonyltransferase: fabD (D3795_02700).
